One subsystem of allMatrix (Yeast-Species-GEMs, otherchanges), a genome-scale metabolic model of Saccharomyces cerevisiae S288C: 572 reactions and 37 genes (part 1 of 5).

1. ethanolamine kinase, EC 2.7.1.32, 2.7.1.82
   ATP + ethanolamine => ADP + H+ + O-phosphoethanolamine  (cytoplasm)
   Genes: EKI1 [YDR147W] or CKI1 [YLR133W] or Metschnikowia_mauinuiana@Seq_5548 or Fusarium_graminearum@Seq_604
   KEGG R01468; MetaNetX MNXR97969

2. phosphoethanolamine cytidyltransferase, EC 2.7.7.14
   CTP + H+ + O-phosphoethanolamine => CDP-ethanolamine + diphosphate  (cytoplasm)
   Genes: ECT1 [YGR007W]
   KEGG R02038; MetaNetX MNXR102498

3. glycerol-3-phosphate dehydrogenase (NAD), EC 1.1.1.8
   dihydroxyacetone phosphate + H+ + NADH => glycerol 3-phosphate + NAD  (cytoplasm)
   Genes: GPD2 [YOL059W]
   KEGG R00842; MetaNetX MNXR99876

4. glycerophosphodiester phosphodiesterase (glycerophosphocholine), EC 3.1.4.46
   H2O + sn-glycero-3-phosphocholine => choline + glycerol 3-phosphate + H+  (cytoplasm)
   Genes: GDE1 [YPL110C]
   KEGG R01030; MetaNetX MNXR100410

5. choline kinase, EC 2.7.1.32
   ATP + choline => ADP + choline phosphate + H+  (cytoplasm)
   Genes: CKI1 [YLR133W]
   KEGG R01021; MetaNetX MNXR96702

6. choline phosphate cytididyltransferase, EC 2.7.7.15
   choline phosphate + CTP + H+ => CDP-choline + diphosphate  (cytoplasm)
   Genes: PCT1 [YGR202C]
   KEGG R01890; MetaNetX MNXR96686

7. glycerol-3-phosphate acyltransferase (16:0), ER membrane, EC 2.3.1.15, 2.3.1.42
   palmitoyl-CoA + glycerol 3-phosphate => CoA + 1-acyl-sn-glycerol 3-phosphate (16:0)  (endoplasmic reticulum membrane)
   Genes: SCT1 [YBL011W]

8. 1-acyl-sn-glycerol-3-phosphate acyltransferase (1-16:0, 2-16:1), ER membrane, EC 2.3.1.23, 2.3.1.51
   palmitoleoyl-CoA(4-) + 1-acyl-sn-glycerol 3-phosphate (16:0) => CoA + phosphatidate (1-16:0, 2-16:1)  (endoplasmic reticulum membrane)
   Genes: ALE1 [YOR175C]

9. PA phosphatase (1-16:0, 2-16:1), ER membrane, EC 3.1.3.4
   H2O + phosphatidate (1-16:0, 2-16:1) => phosphate + diglyceride (1-16:0, 2-16:1)  (endoplasmic reticulum membrane)
   Genes: PAH1 [YMR165C]

10. DAG kinase (1-16:0, 2-16:1), ER membrane, EC 2.7.1.174
   diglyceride (1-16:0, 2-16:1) + CTP => H+ + phosphatidate (1-16:0, 2-16:1) + CDP  (endoplasmic reticulum membrane)
   Genes: DGK1 [YOR311C]

11. CDP-diacylglycerol synthase (1-16:0, 2-16:1), ER membrane, EC 2.7.7.41
   H+ + phosphatidate (1-16:0, 2-16:1) + CTP <=> diphosphate + CDP-diacylglycerol (1-16:0, 2-16:1)  (endoplasmic reticulum membrane)
   Genes: CDS1 [YBR029C]

12. PS synthase (1-16:0, 2-16:1), ER membrane, EC 2.7.8.8
   CDP-diacylglycerol (1-16:0, 2-16:1) + L-serine => H+ + CMP + phosphatidyl-L-serine (1-16:0, 2-16:1)  (endoplasmic reticulum membrane)
   Genes: CHO1 [YER026C]

13. PI synthase (1-16:0, 2-16:1), ER membrane, EC 2.7.8.11
   CDP-diacylglycerol (1-16:0, 2-16:1) + myo-inositol => H+ + CMP + 1-phosphatidyl-1D-myo-inositol (1-16:0, 2-16:1)  (endoplasmic reticulum membrane)
   Genes: PIS1 [YPR113W]

14. ethanolaminephosphotransferase (1-16:0, 2-16:1), ER membrane, EC 2.7.8.1, 2.7.8.2
   diglyceride (1-16:0, 2-16:1) + CDP-ethanolamine => H+ + CMP + phosphatidylethanolamine (1-16:0, 2-16:1)  (endoplasmic reticulum membrane)
   Genes: CPT1 [YNL130C]

15. PE methyltransferase (1-16:0, 2-16:1), ER membrane, EC 2.1.1.17, 2.1.1.71
   phosphatidylethanolamine (1-16:0, 2-16:1) + S-adenosyl-L-methionine => H+ + S-adenosyl-L-homocysteine + phosphatidyl-N-methylethanolamine (1-16:0, 2-16:1)  (endoplasmic reticulum membrane)
   Genes: CHO2 [YGR157W] or OPI3 [YJR073C]

16. phosphatidyl-N-methylethanolamine methyltransferase (1-16:0, 2-16:1), ER membrane, EC 2.1.1.17, 2.1.1.71
   S-adenosyl-L-methionine + phosphatidyl-N-methylethanolamine (1-16:0, 2-16:1) => H+ + S-adenosyl-L-homocysteine + phosphatidyl-N,N-dimethylethanolamine (1-16:0, 2-16:1)  (endoplasmic reticulum membrane)
   Genes: OPI3 [YJR073C]

17. phosphatidyl-N,N-dimethylethanolamine methyltransferase (1-16:0, 2-16:1), ER membrane, EC 2.1.1.17, 2.1.1.71
   S-adenosyl-L-methionine + phosphatidyl-N,N-dimethylethanolamine (1-16:0, 2-16:1) => H+ + S-adenosyl-L-homocysteine + phosphatidylcholine (1-16:0, 2-16:1)  (endoplasmic reticulum membrane)
   Genes: OPI3 [YJR073C]

18. PC phospholipase B (1-16:0, 2-16:1), ER membrane, EC 3.1.1.5
   H2O + phosphatidylcholine (1-16:0, 2-16:1) => H+ + palmitoleate + 1-acylglycerophosphocholine (16:0)  (endoplasmic reticulum membrane)
   Genes: NTE1 [YML059C]

19. LPC phospholipase B (16:0), ER membrane, EC 3.1.1.5
   H2O + 1-acylglycerophosphocholine (16:0) => H+ + palmitate + sn-glycero-3-phosphocholine  (endoplasmic reticulum membrane)
   Genes: NTE1 [YML059C]

20. cholinephosphotransferase (1-16:0, 2-16:1), ER membrane, EC 2.7.8.1, 2.7.8.2
   diglyceride (1-16:0, 2-16:1) + CDP-choline => H+ + CMP + phosphatidylcholine (1-16:0, 2-16:1)  (endoplasmic reticulum membrane)
   Genes: CPT1 [YNL130C]

21. 1-acyl-sn-glycerol-3-phosphate acyltransferase (1-16:0, 2-18:1), ER membrane, EC 2.3.1.23, 2.3.1.51
   oleoyl-CoA + 1-acyl-sn-glycerol 3-phosphate (16:0) => CoA + phosphatidate (1-16:0, 2-18:1)  (endoplasmic reticulum membrane)
   Genes: SLC1 [YDL052C] or ALE1 [YOR175C]

22. PA phosphatase (1-16:0, 2-18:1), ER membrane, EC 3.1.3.4
   H2O + phosphatidate (1-16:0, 2-18:1) => phosphate + diglyceride (1-16:0, 2-18:1)  (endoplasmic reticulum membrane)
   Genes: PAH1 [YMR165C]

23. DAG kinase (1-16:0, 2-18:1), ER membrane, EC 2.7.1.174
   diglyceride (1-16:0, 2-18:1) + CTP => H+ + phosphatidate (1-16:0, 2-18:1) + CDP  (endoplasmic reticulum membrane)
   Genes: DGK1 [YOR311C]

24. CDP-diacylglycerol synthase (1-16:0, 2-18:1), ER membrane, EC 2.7.7.41
   H+ + phosphatidate (1-16:0, 2-18:1) + CTP <=> diphosphate + CDP-diacylglycerol (1-16:0, 2-18:1)  (endoplasmic reticulum membrane)
   Genes: CDS1 [YBR029C]

25. PS synthase (1-16:0, 2-18:1), ER membrane, EC 2.7.8.8
   CDP-diacylglycerol (1-16:0, 2-18:1) + L-serine => H+ + CMP + phosphatidyl-L-serine (1-16:0, 2-18:1)  (endoplasmic reticulum membrane)
   Genes: CHO1 [YER026C]

26. PI synthase (1-16:0, 2-18:1), ER membrane, EC 2.7.8.11
   CDP-diacylglycerol (1-16:0, 2-18:1) + myo-inositol => H+ + CMP + 1-phosphatidyl-1D-myo-inositol (1-16:0, 2-18:1)  (endoplasmic reticulum membrane)
   Genes: PIS1 [YPR113W]

27. ethanolaminephosphotransferase (1-16:0, 2-18:1), ER membrane, EC 2.7.8.1, 2.7.8.2
   diglyceride (1-16:0, 2-18:1) + CDP-ethanolamine => H+ + CMP + phosphatidylethanolamine (1-16:0, 2-18:1)  (endoplasmic reticulum membrane)
   Genes: CPT1 [YNL130C]

28. PE methyltransferase (1-16:0, 2-18:1), ER membrane, EC 2.1.1.17, 2.1.1.71
   S-adenosyl-L-methionine + phosphatidylethanolamine (1-16:0, 2-18:1) => H+ + S-adenosyl-L-homocysteine + phosphatidyl-N-methylethanolamine (1-16:0, 2-18:1)  (endoplasmic reticulum membrane)
   Genes: CHO2 [YGR157W] or OPI3 [YJR073C]

29. phosphatidyl-N-methylethanolamine methyltransferase (1-16:0, 2-18:1), ER membrane, EC 2.1.1.17, 2.1.1.71
   S-adenosyl-L-methionine + phosphatidyl-N-methylethanolamine (1-16:0, 2-18:1) => H+ + S-adenosyl-L-homocysteine + phosphatidyl-N,N-dimethylethanolamine (1-16:0, 2-18:1)  (endoplasmic reticulum membrane)
   Genes: OPI3 [YJR073C]

30. phosphatidyl-N,N-dimethylethanolamine methyltransferase (1-16:0, 2-18:1), ER membrane, EC 2.1.1.17, 2.1.1.71
   S-adenosyl-L-methionine + phosphatidyl-N,N-dimethylethanolamine (1-16:0, 2-18:1) => H+ + S-adenosyl-L-homocysteine + phosphatidylcholine (1-16:0, 2-18:1)  (endoplasmic reticulum membrane)
   Genes: OPI3 [YJR073C]

31. PC phospholipase B (1-16:0, 2-18:1), ER membrane, EC 3.1.1.5
   H2O + phosphatidylcholine (1-16:0, 2-18:1) => H+ + oleate + 1-acylglycerophosphocholine (16:0)  (endoplasmic reticulum membrane)
   Genes: NTE1 [YML059C]

32. cholinephosphotransferase (1-16:0, 2-18:1), ER membrane, EC 2.7.8.1, 2.7.8.2
   diglyceride (1-16:0, 2-18:1) + CDP-choline => H+ + CMP + phosphatidylcholine (1-16:0, 2-18:1)  (endoplasmic reticulum membrane)
   Genes: CPT1 [YNL130C]

33. glycerol-3-phosphate acyltransferase (16:1), ER membrane, EC 2.3.1.15, 2.3.1.42
   palmitoleoyl-CoA(4-) + glycerol 3-phosphate => CoA + 1-acyl-sn-glycerol 3-phosphate (16:1)  (endoplasmic reticulum membrane)
   Genes: SCT1 [YBL011W]

34. 1-acyl-sn-glycerol-3-phosphate acyltransferase (1-16:1, 2-16:1), ER membrane, EC 2.3.1.23, 2.3.1.51
   palmitoleoyl-CoA(4-) + 1-acyl-sn-glycerol 3-phosphate (16:1) => CoA + phosphatidate (1-16:1, 2-16:1)  (endoplasmic reticulum membrane)
   Genes: ALE1 [YOR175C]

35. PA phosphatase (1-16:1, 2-16:1), ER membrane, EC 3.1.3.4
   H2O + phosphatidate (1-16:1, 2-16:1) => phosphate + diglyceride (1-16:1, 2-16:1)  (endoplasmic reticulum membrane)
   Genes: PAH1 [YMR165C]

36. DAG kinase (1-16:1, 2-16:1), ER membrane, EC 2.7.1.174
   diglyceride (1-16:1, 2-16:1) + CTP => H+ + phosphatidate (1-16:1, 2-16:1) + CDP  (endoplasmic reticulum membrane)
   Genes: DGK1 [YOR311C]

37. CDP-diacylglycerol synthase (1-16:1, 2-16:1), ER membrane, EC 2.7.7.41
   H+ + phosphatidate (1-16:1, 2-16:1) + CTP <=> diphosphate + CDP-diacylglycerol (1-16:1, 2-16:1)  (endoplasmic reticulum membrane)
   Genes: CDS1 [YBR029C]

38. PS synthase (1-16:1, 2-16:1), ER membrane, EC 2.7.8.8
   CDP-diacylglycerol (1-16:1, 2-16:1) + L-serine => H+ + CMP + phosphatidyl-L-serine (1-16:1, 2-16:1)  (endoplasmic reticulum membrane)
   Genes: CHO1 [YER026C]

39. PI synthase (1-16:1, 2-16:1), ER membrane, EC 2.7.8.11
   CDP-diacylglycerol (1-16:1, 2-16:1) + myo-inositol => H+ + CMP + 1-phosphatidyl-1D-myo-inositol (1-16:1, 2-16:1)  (endoplasmic reticulum membrane)
   Genes: PIS1 [YPR113W]

40. ethanolaminephosphotransferase (1-16:1, 2-16:1), ER membrane, EC 2.7.8.1, 2.7.8.2
   diglyceride (1-16:1, 2-16:1) + CDP-ethanolamine => H+ + CMP + phosphatidylethanolamine (1-16:1, 2-16:1)  (endoplasmic reticulum membrane)
   Genes: CPT1 [YNL130C]

41. PE methyltransferase (1-16:1, 2-16:1), ER membrane, EC 2.1.1.17, 2.1.1.71
   S-adenosyl-L-methionine + phosphatidylethanolamine (1-16:1, 2-16:1) => H+ + S-adenosyl-L-homocysteine + phosphatidyl-N-methylethanolamine (1-16:1, 2-16:1)  (endoplasmic reticulum membrane)
   Genes: CHO2 [YGR157W] or OPI3 [YJR073C]

42. phosphatidyl-N-methylethanolamine methyltransferase (1-16:1, 2-16:1), ER membrane, EC 2.1.1.17, 2.1.1.71
   S-adenosyl-L-methionine + phosphatidyl-N-methylethanolamine (1-16:1, 2-16:1) => H+ + S-adenosyl-L-homocysteine + phosphatidyl-N,N-dimethylethanolamine (1-16:1, 2-16:1)  (endoplasmic reticulum membrane)
   Genes: OPI3 [YJR073C]

43. phosphatidyl-N,N-dimethylethanolamine methyltransferase (1-16:1, 2-16:1), ER membrane, EC 2.1.1.17, 2.1.1.71
   S-adenosyl-L-methionine + phosphatidyl-N,N-dimethylethanolamine (1-16:1, 2-16:1) => H+ + S-adenosyl-L-homocysteine + phosphatidylcholine (1-16:1, 2-16:1)  (endoplasmic reticulum membrane)
   Genes: OPI3 [YJR073C]

44. PC phospholipase B (1-16:1, 2-16:1), ER membrane, EC 3.1.1.5
   H2O + phosphatidylcholine (1-16:1, 2-16:1) => H+ + palmitoleate + 1-acylglycerophosphocholine (16:1)  (endoplasmic reticulum membrane)
   Genes: NTE1 [YML059C]

45. LPC phospholipase B (16:1), ER membrane, EC 3.1.1.5
   H2O + 1-acylglycerophosphocholine (16:1) => H+ + palmitoleate + sn-glycero-3-phosphocholine  (endoplasmic reticulum membrane)
   Genes: NTE1 [YML059C]

46. cholinephosphotransferase (1-16:1, 2-16:1), ER membrane, EC 2.7.8.1, 2.7.8.2
   diglyceride (1-16:1, 2-16:1) + CDP-choline => H+ + CMP + phosphatidylcholine (1-16:1, 2-16:1)  (endoplasmic reticulum membrane)
   Genes: CPT1 [YNL130C]

47. 1-acyl-sn-glycerol-3-phosphate acyltransferase (1-16:1, 2-18:1), ER membrane, EC 2.3.1.23, 2.3.1.51
   oleoyl-CoA + 1-acyl-sn-glycerol 3-phosphate (16:1) => CoA + phosphatidate (1-16:1, 2-18:1)  (endoplasmic reticulum membrane)
   Genes: SLC1 [YDL052C] or ALE1 [YOR175C]

48. PA phosphatase (1-16:1, 2-18:1), ER membrane, EC 3.1.3.4
   H2O + phosphatidate (1-16:1, 2-18:1) => phosphate + diglyceride (1-16:1, 2-18:1)  (endoplasmic reticulum membrane)
   Genes: PAH1 [YMR165C]

49. DAG kinase (1-16:1, 2-18:1), ER membrane, EC 2.7.1.174
   diglyceride (1-16:1, 2-18:1) + CTP => H+ + phosphatidate (1-16:1, 2-18:1) + CDP  (endoplasmic reticulum membrane)
   Genes: DGK1 [YOR311C]

50. CDP-diacylglycerol synthase (1-16:1, 2-18:1), ER membrane, EC 2.7.7.41
   H+ + phosphatidate (1-16:1, 2-18:1) + CTP <=> diphosphate + CDP-diacylglycerol (1-16:1, 2-18:1)  (endoplasmic reticulum membrane)
   Genes: CDS1 [YBR029C]

51. PS synthase (1-16:1, 2-18:1), ER membrane, EC 2.7.8.8
   CDP-diacylglycerol (1-16:1, 2-18:1) + L-serine => H+ + CMP + phosphatidyl-L-serine (1-16:1, 2-18:1)  (endoplasmic reticulum membrane)
   Genes: CHO1 [YER026C]

52. PI synthase (1-16:1, 2-18:1), ER membrane, EC 2.7.8.11
   CDP-diacylglycerol (1-16:1, 2-18:1) + myo-inositol => H+ + CMP + 1-phosphatidyl-1D-myo-inositol (1-16:1, 2-18:1)  (endoplasmic reticulum membrane)
   Genes: PIS1 [YPR113W]

53. ethanolaminephosphotransferase (1-16:1, 2-18:1), ER membrane, EC 2.7.8.1, 2.7.8.2
   diglyceride (1-16:1, 2-18:1) + CDP-ethanolamine => H+ + CMP + phosphatidylethanolamine (1-16:1, 2-18:1)  (endoplasmic reticulum membrane)
   Genes: CPT1 [YNL130C]

54. PE methyltransferase (1-16:1, 2-18:1), ER membrane, EC 2.1.1.17, 2.1.1.71
   S-adenosyl-L-methionine + phosphatidylethanolamine (1-16:1, 2-18:1) => H+ + S-adenosyl-L-homocysteine + phosphatidyl-N-methylethanolamine (1-16:1, 2-18:1)  (endoplasmic reticulum membrane)
   Genes: CHO2 [YGR157W] or OPI3 [YJR073C]

55. phosphatidyl-N-methylethanolamine methyltransferase (1-16:1, 2-18:1), ER membrane, EC 2.1.1.17, 2.1.1.71
   S-adenosyl-L-methionine + phosphatidyl-N-methylethanolamine (1-16:1, 2-18:1) => H+ + S-adenosyl-L-homocysteine + phosphatidyl-N,N-dimethylethanolamine (1-16:1, 2-18:1)  (endoplasmic reticulum membrane)
   Genes: OPI3 [YJR073C]

56. phosphatidyl-N,N-dimethylethanolamine methyltransferase (1-16:1, 2-18:1), ER membrane, EC 2.1.1.17, 2.1.1.71
   S-adenosyl-L-methionine + phosphatidyl-N,N-dimethylethanolamine (1-16:1, 2-18:1) => H+ + S-adenosyl-L-homocysteine + phosphatidylcholine (1-16:1, 2-18:1)  (endoplasmic reticulum membrane)
   Genes: OPI3 [YJR073C]

57. PC phospholipase B (1-16:1, 2-18:1), ER membrane, EC 3.1.1.5
   H2O + phosphatidylcholine (1-16:1, 2-18:1) => H+ + oleate + 1-acylglycerophosphocholine (16:1)  (endoplasmic reticulum membrane)
   Genes: NTE1 [YML059C]

58. cholinephosphotransferase (1-16:1, 2-18:1), ER membrane, EC 2.7.8.1, 2.7.8.2
   diglyceride (1-16:1, 2-18:1) + CDP-choline => H+ + CMP + phosphatidylcholine (1-16:1, 2-18:1)  (endoplasmic reticulum membrane)
   Genes: CPT1 [YNL130C]

59. glycerol-3-phosphate acyltransferase (18:0), ER membrane, EC 2.3.1.15, 2.3.1.42
   stearoyl-CoA + glycerol 3-phosphate => CoA + 1-acyl-sn-glycerol 3-phosphate (18:0)  (endoplasmic reticulum membrane)
   Genes: SCT1 [YBL011W]

60. 1-acyl-sn-glycerol-3-phosphate acyltransferase (1-18:0, 2-16:1), ER membrane, EC 2.3.1.23, 2.3.1.51
   palmitoleoyl-CoA(4-) + 1-acyl-sn-glycerol 3-phosphate (18:0) => CoA + phosphatidate (1-18:0, 2-16:1)  (endoplasmic reticulum membrane)
   Genes: ALE1 [YOR175C]

61. PA phosphatase (1-18:0, 2-16:1), ER membrane, EC 3.1.3.4
   H2O + phosphatidate (1-18:0, 2-16:1) => phosphate + diglyceride (1-18:0, 2-16:1)  (endoplasmic reticulum membrane)
   Genes: PAH1 [YMR165C]

62. DAG kinase (1-18:0, 2-16:1), ER membrane, EC 2.7.1.174
   diglyceride (1-18:0, 2-16:1) + CTP => H+ + phosphatidate (1-18:0, 2-16:1) + CDP  (endoplasmic reticulum membrane)
   Genes: DGK1 [YOR311C]

63. CDP-diacylglycerol synthase (1-18:0, 2-16:1), ER membrane, EC 2.7.7.41
   H+ + phosphatidate (1-18:0, 2-16:1) + CTP <=> diphosphate + CDP-diacylglycerol (1-18:0, 2-16:1)  (endoplasmic reticulum membrane)
   Genes: CDS1 [YBR029C]

64. PS synthase (1-18:0, 2-16:1), ER membrane, EC 2.7.8.8
   CDP-diacylglycerol (1-18:0, 2-16:1) + L-serine => H+ + CMP + phosphatidyl-L-serine (1-18:0, 2-16:1)  (endoplasmic reticulum membrane)
   Genes: CHO1 [YER026C]

65. PI synthase (1-18:0, 2-16:1), ER membrane, EC 2.7.8.11
   CDP-diacylglycerol (1-18:0, 2-16:1) + myo-inositol => H+ + CMP + 1-phosphatidyl-1D-myo-inositol (1-18:0, 2-16:1)  (endoplasmic reticulum membrane)
   Genes: PIS1 [YPR113W]

66. ethanolaminephosphotransferase (1-18:0, 2-16:1), ER membrane, EC 2.7.8.1, 2.7.8.2
   diglyceride (1-18:0, 2-16:1) + CDP-ethanolamine => H+ + CMP + phosphatidylethanolamine (1-18:0, 2-16:1)  (endoplasmic reticulum membrane)
   Genes: CPT1 [YNL130C]

67. PE methyltransferase (1-18:0, 2-16:1), ER membrane, EC 2.1.1.17, 2.1.1.71
   S-adenosyl-L-methionine + phosphatidylethanolamine (1-18:0, 2-16:1) => H+ + S-adenosyl-L-homocysteine + phosphatidyl-N-methylethanolamine (1-18:0, 2-16:1)  (endoplasmic reticulum membrane)
   Genes: CHO2 [YGR157W] or OPI3 [YJR073C]

68. phosphatidyl-N-methylethanolamine methyltransferase (1-18:0, 2-16:1), ER membrane, EC 2.1.1.17, 2.1.1.71
   S-adenosyl-L-methionine + phosphatidyl-N-methylethanolamine (1-18:0, 2-16:1) => H+ + S-adenosyl-L-homocysteine + phosphatidyl-N,N-dimethylethanolamine (1-18:0, 2-16:1)  (endoplasmic reticulum membrane)
   Genes: OPI3 [YJR073C]

69. phosphatidyl-N,N-dimethylethanolamine methyltransferase (1-18:0, 2-16:1), ER membrane, EC 2.1.1.17, 2.1.1.71
   S-adenosyl-L-methionine + phosphatidyl-N,N-dimethylethanolamine (1-18:0, 2-16:1) => H+ + S-adenosyl-L-homocysteine + phosphatidylcholine (1-18:0, 2-16:1)  (endoplasmic reticulum membrane)
   Genes: OPI3 [YJR073C]

70. PC phospholipase B (1-18:0, 2-16:1), ER membrane, EC 3.1.1.5
   H2O + phosphatidylcholine (1-18:0, 2-16:1) => H+ + palmitoleate + 1-acylglycerophosphocholine (18:0)  (endoplasmic reticulum membrane)
   Genes: NTE1 [YML059C]

71. LPC phospholipase B (18:0), ER membrane, EC 3.1.1.5
   H2O + 1-acylglycerophosphocholine (18:0) => H+ + stearate + sn-glycero-3-phosphocholine  (endoplasmic reticulum membrane)
   Genes: NTE1 [YML059C]

72. cholinephosphotransferase (1-18:0, 2-16:1), ER membrane, EC 2.7.8.1, 2.7.8.2
   diglyceride (1-18:0, 2-16:1) + CDP-choline => H+ + CMP + phosphatidylcholine (1-18:0, 2-16:1)  (endoplasmic reticulum membrane)
   Genes: CPT1 [YNL130C]

73. 1-acyl-sn-glycerol-3-phosphate acyltransferase (1-18:0, 2-18:1), ER membrane, EC 2.3.1.23, 2.3.1.51
   oleoyl-CoA + 1-acyl-sn-glycerol 3-phosphate (18:0) => CoA + phosphatidate (1-18:0, 2-18:1)  (endoplasmic reticulum membrane)
   Genes: SLC1 [YDL052C] or ALE1 [YOR175C]

74. PA phosphatase (1-18:0, 2-18:1), ER membrane, EC 3.1.3.4
   H2O + phosphatidate (1-18:0, 2-18:1) => phosphate + diglyceride (1-18:0, 2-18:1)  (endoplasmic reticulum membrane)
   Genes: PAH1 [YMR165C]

75. DAG kinase (1-18:0, 2-18:1), ER membrane, EC 2.7.1.174
   diglyceride (1-18:0, 2-18:1) + CTP => H+ + phosphatidate (1-18:0, 2-18:1) + CDP  (endoplasmic reticulum membrane)
   Genes: DGK1 [YOR311C]

76. CDP-diacylglycerol synthase (1-18:0, 2-18:1), ER membrane, EC 2.7.7.41
   H+ + phosphatidate (1-18:0, 2-18:1) + CTP <=> diphosphate + CDP-diacylglycerol (1-18:0, 2-18:1)  (endoplasmic reticulum membrane)
   Genes: CDS1 [YBR029C]

77. PS synthase (1-18:0, 2-18:1), ER membrane, EC 2.7.8.8
   CDP-diacylglycerol (1-18:0, 2-18:1) + L-serine => H+ + CMP + phosphatidyl-L-serine (1-18:0, 2-18:1)  (endoplasmic reticulum membrane)
   Genes: CHO1 [YER026C]

78. PI synthase (1-18:0, 2-18:1), ER membrane, EC 2.7.8.11
   CDP-diacylglycerol (1-18:0, 2-18:1) + myo-inositol => H+ + CMP + 1-phosphatidyl-1D-myo-inositol (1-18:0, 2-18:1)  (endoplasmic reticulum membrane)
   Genes: PIS1 [YPR113W]

79. ethanolaminephosphotransferase (1-18:0, 2-18:1), ER membrane, EC 2.7.8.1, 2.7.8.2
   diglyceride (1-18:0, 2-18:1) + CDP-ethanolamine => H+ + CMP + phosphatidylethanolamine (1-18:0, 2-18:1)  (endoplasmic reticulum membrane)
   Genes: CPT1 [YNL130C]

80. PE methyltransferase (1-18:0, 2-18:1), ER membrane, EC 2.1.1.17, 2.1.1.71
   S-adenosyl-L-methionine + phosphatidylethanolamine (1-18:0, 2-18:1) => H+ + S-adenosyl-L-homocysteine + phosphatidyl-N-methylethanolamine (1-18:0, 2-18:1)  (endoplasmic reticulum membrane)
   Genes: CHO2 [YGR157W] or OPI3 [YJR073C]

81. phosphatidyl-N-methylethanolamine methyltransferase (1-18:0, 2-18:1), ER membrane, EC 2.1.1.17, 2.1.1.71
   S-adenosyl-L-methionine + phosphatidyl-N-methylethanolamine (1-18:0, 2-18:1) => H+ + S-adenosyl-L-homocysteine + phosphatidyl-N,N-dimethylethanolamine (1-18:0, 2-18:1)  (endoplasmic reticulum membrane)
   Genes: OPI3 [YJR073C]

82. phosphatidyl-N,N-dimethylethanolamine methyltransferase (1-18:0, 2-18:1), ER membrane, EC 2.1.1.17, 2.1.1.71
   S-adenosyl-L-methionine + phosphatidyl-N,N-dimethylethanolamine (1-18:0, 2-18:1) => H+ + S-adenosyl-L-homocysteine + phosphatidylcholine (1-18:0, 2-18:1)  (endoplasmic reticulum membrane)
   Genes: OPI3 [YJR073C]

83. PC phospholipase B (1-18:0, 2-18:1), ER membrane, EC 3.1.1.5
   H2O + phosphatidylcholine (1-18:0, 2-18:1) => H+ + oleate + 1-acylglycerophosphocholine (18:0)  (endoplasmic reticulum membrane)
   Genes: NTE1 [YML059C]

84. cholinephosphotransferase (1-18:0, 2-18:1), ER membrane, EC 2.7.8.1, 2.7.8.2
   diglyceride (1-18:0, 2-18:1) + CDP-choline => H+ + CMP + phosphatidylcholine (1-18:0, 2-18:1)  (endoplasmic reticulum membrane)
   Genes: CPT1 [YNL130C]

85. glycerol-3-phosphate acyltransferase (18:1), ER membrane, EC 2.3.1.15, 2.3.1.42
   oleoyl-CoA + glycerol 3-phosphate => CoA + 1-acyl-sn-glycerol 3-phosphate (18:1)  (endoplasmic reticulum membrane)
   Genes: SCT1 [YBL011W]

86. 1-acyl-sn-glycerol-3-phosphate acyltransferase (1-18:1, 2-16:1), ER membrane, EC 2.3.1.23, 2.3.1.51
   palmitoleoyl-CoA(4-) + 1-acyl-sn-glycerol 3-phosphate (18:1) => CoA + phosphatidate (1-18:1, 2-16:1)  (endoplasmic reticulum membrane)
   Genes: ALE1 [YOR175C]

87. PA phosphatase (1-18:1, 2-16:1), ER membrane, EC 3.1.3.4
   H2O + phosphatidate (1-18:1, 2-16:1) => phosphate + diglyceride (1-18:1, 2-16:1)  (endoplasmic reticulum membrane)
   Genes: PAH1 [YMR165C]

88. DAG kinase (1-18:1, 2-16:1), ER membrane, EC 2.7.1.174
   diglyceride (1-18:1, 2-16:1) + CTP => H+ + phosphatidate (1-18:1, 2-16:1) + CDP  (endoplasmic reticulum membrane)
   Genes: DGK1 [YOR311C]

89. CDP-diacylglycerol synthase (1-18:1, 2-16:1), ER membrane, EC 2.7.7.41
   H+ + phosphatidate (1-18:1, 2-16:1) + CTP <=> diphosphate + CDP-diacylglycerol (1-18:1, 2-16:1)  (endoplasmic reticulum membrane)
   Genes: CDS1 [YBR029C]

90. PS synthase (1-18:1, 2-16:1), ER membrane, EC 2.7.8.8
   CDP-diacylglycerol (1-18:1, 2-16:1) + L-serine => H+ + CMP + phosphatidyl-L-serine (1-18:1, 2-16:1)  (endoplasmic reticulum membrane)
   Genes: CHO1 [YER026C]

91. PI synthase (1-18:1, 2-16:1), ER membrane, EC 2.7.8.11
   CDP-diacylglycerol (1-18:1, 2-16:1) + myo-inositol => H+ + CMP + 1-phosphatidyl-1D-myo-inositol (1-18:1, 2-16:1)  (endoplasmic reticulum membrane)
   Genes: PIS1 [YPR113W]

92. ethanolaminephosphotransferase (1-18:1, 2-16:1), ER membrane, EC 2.7.8.1, 2.7.8.2
   diglyceride (1-18:1, 2-16:1) + CDP-ethanolamine => H+ + CMP + phosphatidylethanolamine (1-18:1, 2-16:1)  (endoplasmic reticulum membrane)
   Genes: CPT1 [YNL130C]

93. PE methyltransferase (1-18:1, 2-16:1), ER membrane, EC 2.1.1.17, 2.1.1.71
   S-adenosyl-L-methionine + phosphatidylethanolamine (1-18:1, 2-16:1) => H+ + S-adenosyl-L-homocysteine + phosphatidyl-N-methylethanolamine (1-18:1, 2-16:1)  (endoplasmic reticulum membrane)
   Genes: CHO2 [YGR157W] or OPI3 [YJR073C]

94. phosphatidyl-N-methylethanolamine methyltransferase (1-18:1, 2-16:1), ER membrane, EC 2.1.1.17, 2.1.1.71
   S-adenosyl-L-methionine + phosphatidyl-N-methylethanolamine (1-18:1, 2-16:1) => H+ + S-adenosyl-L-homocysteine + phosphatidyl-N,N-dimethylethanolamine (1-18:1, 2-16:1)  (endoplasmic reticulum membrane)
   Genes: OPI3 [YJR073C]

95. phosphatidyl-N,N-dimethylethanolamine methyltransferase (1-18:1, 2-16:1), ER membrane, EC 2.1.1.17, 2.1.1.71
   S-adenosyl-L-methionine + phosphatidyl-N,N-dimethylethanolamine (1-18:1, 2-16:1) => H+ + S-adenosyl-L-homocysteine + phosphatidylcholine (1-18:1, 2-16:1)  (endoplasmic reticulum membrane)
   Genes: OPI3 [YJR073C]

96. PC phospholipase B (1-18:1, 2-16:1), ER membrane, EC 3.1.1.5
   H2O + phosphatidylcholine (1-18:1, 2-16:1) => H+ + palmitoleate + 1-acylglycerophosphocholine (18:1)  (endoplasmic reticulum membrane)
   Genes: NTE1 [YML059C]

97. LPC phospholipase B (18:1), ER membrane, EC 3.1.1.5
   H2O + 1-acylglycerophosphocholine (18:1) => H+ + oleate + sn-glycero-3-phosphocholine  (endoplasmic reticulum membrane)
   Genes: NTE1 [YML059C]

98. cholinephosphotransferase (1-18:1, 2-16:1), ER membrane, EC 2.7.8.1, 2.7.8.2
   diglyceride (1-18:1, 2-16:1) + CDP-choline => H+ + CMP + phosphatidylcholine (1-18:1, 2-16:1)  (endoplasmic reticulum membrane)
   Genes: CPT1 [YNL130C]

99. 1-acyl-sn-glycerol-3-phosphate acyltransferase (1-18:1, 2-18:1), ER membrane, EC 2.3.1.23, 2.3.1.51
   oleoyl-CoA + 1-acyl-sn-glycerol 3-phosphate (18:1) => CoA + phosphatidate (1-18:1, 2-18:1)  (endoplasmic reticulum membrane)
   Genes: SLC1 [YDL052C] or ALE1 [YOR175C]

100. PA phosphatase (1-18:1, 2-18:1), ER membrane, EC 3.1.3.4
   H2O + phosphatidate (1-18:1, 2-18:1) => phosphate + diglyceride (1-18:1, 2-18:1)  (endoplasmic reticulum membrane)
   Genes: PAH1 [YMR165C]

101. DAG kinase (1-18:1, 2-18:1), ER membrane, EC 2.7.1.174
   diglyceride (1-18:1, 2-18:1) + CTP => H+ + phosphatidate (1-18:1, 2-18:1) + CDP  (endoplasmic reticulum membrane)
   Genes: DGK1 [YOR311C]

102. CDP-diacylglycerol synthase (1-18:1, 2-18:1), ER membrane, EC 2.7.7.41
   H+ + phosphatidate (1-18:1, 2-18:1) + CTP <=> diphosphate + CDP-diacylglycerol (1-18:1, 2-18:1)  (endoplasmic reticulum membrane)
   Genes: CDS1 [YBR029C]

103. PS synthase (1-18:1, 2-18:1), ER membrane, EC 2.7.8.8
   CDP-diacylglycerol (1-18:1, 2-18:1) + L-serine => H+ + CMP + phosphatidyl-L-serine (1-18:1, 2-18:1)  (endoplasmic reticulum membrane)
   Genes: CHO1 [YER026C]

104. PI synthase (1-18:1, 2-18:1), ER membrane, EC 2.7.8.11
   CDP-diacylglycerol (1-18:1, 2-18:1) + myo-inositol => H+ + CMP + 1-phosphatidyl-1D-myo-inositol (1-18:1, 2-18:1)  (endoplasmic reticulum membrane)
   Genes: PIS1 [YPR113W]

105. ethanolaminephosphotransferase (1-18:1, 2-18:1), ER membrane, EC 2.7.8.1, 2.7.8.2
   diglyceride (1-18:1, 2-18:1) + CDP-ethanolamine => H+ + CMP + phosphatidylethanolamine (1-18:1, 2-18:1)  (endoplasmic reticulum membrane)
   Genes: CPT1 [YNL130C]

106. PE methyltransferase (1-18:1, 2-18:1), ER membrane, EC 2.1.1.17, 2.1.1.71
   S-adenosyl-L-methionine + phosphatidylethanolamine (1-18:1, 2-18:1) => H+ + S-adenosyl-L-homocysteine + phosphatidyl-N-methylethanolamine (1-18:1, 2-18:1)  (endoplasmic reticulum membrane)
   Genes: CHO2 [YGR157W] or OPI3 [YJR073C]

107. phosphatidyl-N-methylethanolamine methyltransferase (1-18:1, 2-18:1), ER membrane, EC 2.1.1.17, 2.1.1.71
   S-adenosyl-L-methionine + phosphatidyl-N-methylethanolamine (1-18:1, 2-18:1) => H+ + S-adenosyl-L-homocysteine + phosphatidyl-N,N-dimethylethanolamine (1-18:1, 2-18:1)  (endoplasmic reticulum membrane)
   Genes: OPI3 [YJR073C]

108. phosphatidyl-N,N-dimethylethanolamine methyltransferase (1-18:1, 2-18:1), ER membrane, EC 2.1.1.17, 2.1.1.71
   S-adenosyl-L-methionine + phosphatidyl-N,N-dimethylethanolamine (1-18:1, 2-18:1) => H+ + S-adenosyl-L-homocysteine + phosphatidylcholine (1-18:1, 2-18:1)  (endoplasmic reticulum membrane)
   Genes: OPI3 [YJR073C]

109. PC phospholipase B (1-18:1, 2-18:1), ER membrane, EC 3.1.1.5
   H2O + phosphatidylcholine (1-18:1, 2-18:1) => H+ + oleate + 1-acylglycerophosphocholine (18:1)  (endoplasmic reticulum membrane)
   Genes: NTE1 [YML059C]

110. cholinephosphotransferase (1-18:1, 2-18:1), ER membrane, EC 2.7.8.1, 2.7.8.2
   diglyceride (1-18:1, 2-18:1) + CDP-choline => H+ + CMP + phosphatidylcholine (1-18:1, 2-18:1)  (endoplasmic reticulum membrane)
   Genes: CPT1 [YNL130C]

111. dihydroxyacetone phosphate acyltransferase (16:0), ER membrane, EC 2.3.1.15, 2.3.1.42
   palmitoyl-CoA + dihydroxyacetone phosphate => CoA + acylglycerone phosphate (16:0)  (endoplasmic reticulum membrane)
   Genes: SCT1 [YBL011W]

112. acyl dhap reductase (16:0), ER membrane, EC 1.1.1.101
   H+ + NADPH + acylglycerone phosphate (16:0) => NADP(+) + 1-acyl-sn-glycerol 3-phosphate (16:0)  (endoplasmic reticulum membrane)
   Genes: AYR1 [YIL124W]

113. dihydroxyacetone phosphate acyltransferase (16:1), ER membrane, EC 2.3.1.15, 2.3.1.42
   palmitoleoyl-CoA(4-) + dihydroxyacetone phosphate => CoA + acylglycerone phosphate (16:1)  (endoplasmic reticulum membrane)
   Genes: SCT1 [YBL011W]

114. acyl dhap reductase (16:1), ER membrane, EC 1.1.1.101
   H+ + NADPH + acylglycerone phosphate (16:1) => NADP(+) + 1-acyl-sn-glycerol 3-phosphate (16:1)  (endoplasmic reticulum membrane)
   Genes: AYR1 [YIL124W]

115. dihydroxyacetone phosphate acyltransferase (18:0), ER membrane, EC 2.3.1.15, 2.3.1.42
   stearoyl-CoA + dihydroxyacetone phosphate => CoA + acylglycerone phosphate (18:0)  (endoplasmic reticulum membrane)
   Genes: SCT1 [YBL011W]

116. acyl dhap reductase (18:0), ER membrane, EC 1.1.1.101
   H+ + NADPH + acylglycerone phosphate (18:0) => NADP(+) + 1-acyl-sn-glycerol 3-phosphate (18:0)  (endoplasmic reticulum membrane)
   Genes: AYR1 [YIL124W]

117. dihydroxyacetone phosphate acyltransferase (18:1), ER membrane, EC 2.3.1.15, 2.3.1.42
   oleoyl-CoA + dihydroxyacetone phosphate => CoA + acylglycerone phosphate (18:1)  (endoplasmic reticulum membrane)
   Genes: SCT1 [YBL011W]

118. acyl dhap reductase (18:1), ER membrane, EC 1.1.1.101
   H+ + NADPH + acylglycerone phosphate (18:1) => NADP(+) + 1-acyl-sn-glycerol 3-phosphate (18:1)  (endoplasmic reticulum membrane)
   Genes: AYR1 [YIL124W]

119. glycerol-3-phosphate acyltransferase (16:0), lipid particle, EC 2.3.1.15, 2.3.1.42
   glycerol 3-phosphate + palmitoyl-CoA => CoA + 1-acyl-sn-glycerol 3-phosphate (16:0)  (lipid particle)
   Genes: SCT1 [YBL011W]

120. 1-acyl-sn-glycerol-3-phosphate acyltransferase (1-16:0, 2-18:1), lipid particle, EC 2.3.1.51, 3.1.1.3
   oleoyl-CoA + 1-acyl-sn-glycerol 3-phosphate (16:0) => CoA + phosphatidate (1-16:0, 2-18:1)  (lipid particle)
   Genes: SLC1 [YDL052C] or TGL4 [YKR089C]

121. glycerol-3-phosphate acyltransferase (16:1), lipid particle, EC 2.3.1.15, 2.3.1.42
   glycerol 3-phosphate + palmitoleoyl-CoA(4-) => CoA + 1-acyl-sn-glycerol 3-phosphate (16:1)  (lipid particle)
   Genes: SCT1 [YBL011W]

122. 1-acyl-sn-glycerol-3-phosphate acyltransferase (1-16:1, 2-18:1), lipid particle, EC 2.3.1.51, 3.1.1.3
   oleoyl-CoA + 1-acyl-sn-glycerol 3-phosphate (16:1) => CoA + phosphatidate (1-16:1, 2-18:1)  (lipid particle)
   Genes: SLC1 [YDL052C] or TGL4 [YKR089C]

123. glycerol-3-phosphate acyltransferase (18:0), lipid particle, EC 2.3.1.15, 2.3.1.42
   glycerol 3-phosphate + stearoyl-CoA => CoA + 1-acyl-sn-glycerol 3-phosphate (18:0)  (lipid particle)
   Genes: SCT1 [YBL011W]

124. 1-acyl-sn-glycerol-3-phosphate acyltransferase (1-18:0, 2-18:1), lipid particle, EC 2.3.1.51, 3.1.1.3
   oleoyl-CoA + 1-acyl-sn-glycerol 3-phosphate (18:0) => CoA + phosphatidate (1-18:0, 2-18:1)  (lipid particle)
   Genes: SLC1 [YDL052C] or TGL4 [YKR089C]

125. glycerol-3-phosphate acyltransferase (18:1), lipid particle, EC 2.3.1.15, 2.3.1.42
   glycerol 3-phosphate + oleoyl-CoA => CoA + 1-acyl-sn-glycerol 3-phosphate (18:1)  (lipid particle)
   Genes: SCT1 [YBL011W]

126. 1-acyl-sn-glycerol-3-phosphate acyltransferase (1-18:1, 2-18:1), lipid particle, EC 2.3.1.51, 3.1.1.3
   oleoyl-CoA + 1-acyl-sn-glycerol 3-phosphate (18:1) => CoA + phosphatidate (1-18:1, 2-18:1)  (lipid particle)
   Genes: SLC1 [YDL052C] or TGL4 [YKR089C]

Subsystem: Glycerophospholipid metabolism